Pathway: Virion - Adenovirus - Nannospalax galili (Upper Galilee mountains blind mole rat)
KEGG pathway ngi03267
Organism: Nannospalax galili (Upper Galilee mountains blind mole rat) (Eukaryotes > Animals > Mammals > Rodents)
The steps and any description are KEGG's general ones. This genome's genes are matched to them by orthology.
Class: Genetic Information Processing > Information processing in viruses

[Genes]
- Cd46 (103727021): CD46 molecule [K04007]
- 103736314: membrane cofactor protein-like [K04007]
- Cd80 (103742022): CD80 molecule [K05412]
- 103742023: CD80 antigen [K05412]
- Cd86 (103741969): CD86 molecule [K05413]
- Cxadr (103743168): coxsackievirus and adenovirus receptor [K06788]
